Monoterpenoid biosynthesis in Pseudomonas alloputida
Subsystem of 1940621.7 (emmamglass/ProbioticsAndWomensHealth), a genome-scale metabolic model of Pseudomonas alloputida. It holds 4 reactions and 1 gene.
The model file names no subsystems; reactions are grouped by the subsystem or pathway that their identifiers have in BiGG, VMH, KEGG or MetaCyc, so a group may be only a fragment of its pathway.

reaction | equation | compartment | EC | gene rule | PMID
(-)-Limonene,NADPH:oxygen oxidoreductase (6-hydroxylating) | Limonene + NADPH + O2 + H+ → (-)-trans-Carveol + H2O + NADP | cytosol | 1.14.13.48 | ag:AAC25032 | -
Carveol Dehydrogenase | NADP + (-)-trans-Carveol ⇌ Carvol + NADPH + H+ | cytosol | 1.1.1.243 | ag:AAC25032 | -
(-)-Limonene,NADPH:oxygen oxidoreductase (7-hydroxylating) | NADPH + O2 + H+ + Limonene → Perillyl alcohol + H2O + NADP | cytosol | 1.14.13.49 | ag:AAC25032 | -
Geranyl-Diphosphate Diphosphate-Lyase [Cyclizing, (-)-Endo-Fenchol-Forming] | H2O + Geranyldiphosphate ⇌ Fenchyl alcohol + PPi + H+ | cytosol | 4.2.3.10 | - | -